(S)-allantoin degradation in Pandoraea captiosa

Class: Nitrogen metabolism. Proteins placed by automatic annotation (unreviewed entries).

Member: ureidoglycolate lyase (EC 4.3.2.3). Genes: allA (PCA31118_01087, A0A5E4ZNR7)
  (S)-ureidoglycolate = urea + glyoxylate [RHEA:11304]
